# Cell cycle organisation > mitosis and meiosis > sister chromatid separation > spindle assembly checkpoint machinery > checkpoint protein (MAD2)

Organism: Acer truncatum
Source: MapMan bin assignment (PLAZA 5.0)

Genes assigned to this bin (2):
- Atru.chr2.951
- Atru.chr11.2230

Identifier: 13.3.4.5.4
Parent bin: Cell cycle organisation > mitosis and meiosis > sister chromatid separation > spindle assembly checkpoint machinery
